One subsystem of AGORA2 Roseburia hominis ERR1022292, a genome-scale metabolic model of Roseburia hominis ERR1022292, version 2.01: 3 reactions and 13 genes.

1. prephenate dehydrogenase, EC 1.3.1.12
   NAD+ + Prephenate => 3-(4-hydroxyphenyl)pyruvate + CO2 + NADH  (cytosol)
   Genes: ERR1022292.contigs.RAST.CDS.1930 or ERR1022292.contigs.RAST.CDS.5178

2. Tyrosine Transaminase, EC 2.6.1.1, 2.6.1.5, 2.6.1.57, 2.6.1.9
   2-Oxoglutarate + L-tyrosine <=> 3-(4-hydroxyphenyl)pyruvate + L-glutamate  (cytosol)
   Genes: (ERR1022292.contigs.RAST.CDS.5417 or ERR1022292.contigs.RAST.CDS.2823 or ERR1022292.contigs.RAST.CDS.5484 or ERR1022292.contigs.RAST.CDS.3136 or ERR1022292.contigs.RAST.CDS.293 or ERR1022292.contigs.RAST.CDS.2997 or ERR1022292.contigs.RAST.CDS.1109 or ERR1022292.contigs.RAST.CDS.1675 or ERR1022292.contigs.RAST.CDS.1464) or (ERR1022292.contigs.RAST.CDS.5417 or ERR1022292.contigs.RAST.CDS.1109) or (unknown gene and (ERR1022292.contigs.RAST.CDS.3175 or ERR1022292.contigs.RAST.CDS.1110))

3. PrephenateNADP+ oxidoreductase(decarboxylating), EC 1.3.1.13
   NADP+ + Prephenate => 3-(4-hydroxyphenyl)pyruvate + CO2 + NADPH  (cytosol)
   Genes: ERR1022292.contigs.RAST.CDS.1930 or ERR1022292.contigs.RAST.CDS.5178

Subsystem: Tyrosine metabolism